MapMan bin: Cell wall organisation > Casparian strip formation > regulatory protein (ESB1)
Species: Avicennia marina
Database: MapMan bin assignment (PLAZA 5.0)
Identifier: 21.10.2
Parent bin: Cell wall organisation > Casparian strip formation

Genes assigned to this bin (1):
- MSTRG.12627
